Organism: Flagellimonas CMM7, genome GCF_021390195.1 (Bacteroidota); 4 of 9 orthologous groups of one pathway present.

- UbiA, 4-hydroxybenzoate polyprenyltransferase (COG0382; EC 2.5.1.39): LV704_RS11065 (WP_163420129.1, 301 aa)
- UbiH, 2-polyprenyl-6-methoxyphenol hydroxylase (COG0654; EC 1.14.13.240): LV704_RS03450 (WP_163421728.1, 446 aa)
- AarF, Probable protein kinase of UbiI (COG0661): LV704_RS02860 (WP_163423918.1, 436 aa)
- UbiG, 2-polyprenyl-6-hydroxyphenol methylase (COG2227; EC 2.1.1.222): LV704_RS08730 (WP_163420751.1, 276 aa), LV704_RS12930 (WP_163423522.1, 236 aa), LV704_RS15185 (WP_163423123.1, 221 aa), LV704_RS17655 (WP_163422394.1, 237 aa)
Not found in this genome: UbiC (COG3161), UbiD (COG0043), UbiX (COG0163), COQ7 (COG2941), COQ4 (COG5031)

Pathway or system: Ubiquinone biosynthesis.
